Lipoate biosynthesis in Anabaena cylindrica PCC 7122

Genome GCF_000317695.1 (Cyanobacteriota); 3 of 3 orthologous groups present.

- LipA, Lipoate synthase (COG0320; EC 2.8.1.8): ANACY_RS14355 (WP_015214951.1, 289 aa), ANACY_RS23790 (WP_015216780.1, 300 aa)
  [[Fe-S] cluster scaffold protein carrying a second [4Fe-4S](2+) cluster] + N(6)-octanoyl-L-lysyl-[protein] + 2 oxidized [2Fe-2S]-[ferredoxin] + 2 S-adenosyl-L-methionine + 4 H(+) = [[Fe-S] cluster scaffold protein] + N(6)-[(R)-dihydrolipoyl]-L-lysyl-[protein] + 4 Fe(3+) + 2 hydrogen sulfide + 2 5'-deoxyadenosine + 2 L-methionine + 2 reduced [2Fe-2S]-[ferredoxin]
- LipB, Lipoate-protein ligase B (COG0321; EC 2.3.1.181): ANACY_RS23315 (WP_015216685.1, 229 aa)
  octanoyl-[ACP] + L-lysyl-[protein] = N(6)-octanoyl-L-lysyl-[protein] + holo-[ACP] + H(+)
- LplA, Lipoate-protein ligase A (COG0095; EC 6.3.1.20): ANACY_RS22210 (WP_015216467.1, 244 aa)
  L-lysyl-[lipoyl-carrier protein] + (R)-lipoate + ATP = N(6)-[(R)-lipoyl]-L-lysyl-[lipoyl-carrier protein] + AMP + diphosphate + H(+)
